One subsystem of Zymoseptoria_brevis_gca_000966595.ASM96659v1-M-810.5470989025437 (icakin/zt-temperature-prothioconazole), a genome-scale metabolic model of Zymoseptoria brevis: 13 reactions and 13 genes.
The model file names no subsystems; reactions are grouped by the subsystem or pathway that their identifiers have in BiGG, VMH, KEGG or MetaCyc, so a group may be only a fragment of its pathway.

- alpha-D-glucose 6-phosphate(2-) + NADP(3-) → 6-O-phosphonato-D-glucono-1,5-lactone(2-) + H+ + NADPH(4-) in the cytosol. D-glucose-6-phosphate:NADP+ 1-oxoreductase (1.1.1.49|1.1.1.363), encoded by KJX99491. KEGG R02736.
- 6-O-phosphonato-D-glucono-1,5-lactone(2-) + H2O → 6-phosphonatooxy-D-gluconate + H+ in the cytosol. 6-Phospho-D-glucono-1.5-lactone lactonohydrolase (3.1.1.31), encoded by KJY00448. KEGG R02035.
- 6-phosphonatooxy-D-gluconate + NADP(3-) → CO2 + NADPH(4-) + D-ribulose 5-phosphate in the cytosol. 6-phospho-D-gluconate:NADP+ 2-oxidoreductase (decarboxylating) (1.1.1.44|1.1.1.351), encoded by KJY01682 or KJX97514. KEGG R01528.
- D-ribulose 5-phosphate ⇌ D-xylulose 5-phosphate in the cytosol. D-Ribulose-5-phosphate 3-epimerase (5.1.3.1), encoded by KJX94760. KEGG R01529.
- aldehydo-D-ribose 5-phosphate(2-) + D-xylulose 5-phosphate ⇌ D-glyceraldehyde 3-phosphate(2-) + sedoheptulose 7-phosphate(2-) in the cytosol. sedoheptulose-7-phosphate:D-glyceraldehyde-3-phosphate glycolaldehyde transferase (2.2.1.1), encoded by KJX96608. KEGG R01641.
- D-glyceraldehyde 3-phosphate(2-) + sedoheptulose 7-phosphate(2-) ⇌ D-erythrose 4-phosphate(2-) + beta-D-fructofuranose 6-phosphate(2-) in the cytosol. sedoheptulose-7-phosphate:D-glyceraldehyde-3-phosphate glyceronetransferase (2.2.1.2), encoded by KJX99026. KEGG R01827.
- acetaldehyde + D-glyceraldehyde 3-phosphate(2-) ⇌ 2-deoxy-D-ribose 5-phosphate in the cytosol. 2-deoxy-D-ribose-5-phosphate acetaldehyde-lyase (D-glyceraldehyde-3-phosphate-forming) (4.1.2.4), encoded by KJX95276. KEGG R01066.
- D-ribulose 5-phosphate ⇌ aldehydo-D-ribose 5-phosphate(2-) in the cytosol. D-ribose-5-phosphate aldose-ketose-isomerase (5.3.1.6), encoded by KJX99256. KEGG R01056.
- ATP(4-) + aldehydo-D-ribose 5-phosphate(2-) → AMP(2-) + H+ + 5-O-phosphonato-alpha-D-ribofuranosyl diphosphate(5-) in the cytosol. ATP:D-ribose-5-phosphate diphosphotransferase (2.7.6.1), encoded by KJX94727. KEGG R01049.
- alpha-D-ribose 1-phosphate(2-) ⇌ aldehydo-D-ribose 5-phosphate(2-) in the cytosol. D-Ribose 1.5-phosphomutase (5.4.2.2|5.4.2.7), encoded by KJY01691. KEGG R01057.
- ATP(4-) + D-ribose → ADP(3-) + H+ + aldehydo-D-ribose 5-phosphate(2-) in the cytosol. ATP:D-ribose 5-phosphotransferase (2.7.1.15), encoded by KJX98446. KEGG R01051.
- ATP(4-) + D-glycerate → 2-phosphonato-D-glycerate(3-) + ADP(3-) + H+ in the cytosol. ATP:(R)-glycerate 2-phosphotransferase (2.7.1.165), encoded by KJX97730. KEGG R08572.
- 2-deoxy-alpha-D-ribose 1-phosphate(2-) → 2-deoxy-D-ribose 5-phosphate in the cytosol. 2-deoxy-D-ribose 1-phosphate 1.5-phosphomutase (5.4.2.7), encoded by KJY01691. KEGG R02749.

Subsystem: Pentose phosphate pathway